Virion - Hepatitis viruses - Pseudomyrmex gracilis (graceful twig ant)
KEGG pathway pgc03272
Organism: Pseudomyrmex gracilis (graceful twig ant) (Eukaryotes > Animals > Insects > Hymenoptera)
Derived from the reference map by orthology, which does not show that the pathway is active here.
Class: Genetic Information Processing > Information processing in viruses

Genes
109851796: venom dipeptidyl peptidase 4 isoform X1 [K01278; EC 3.4.14.5]
ome (109855630): venom dipeptidyl peptidase 4 isoform X1 [K01278; EC 3.4.14.5]
Egfr (109852274): epidermal growth factor receptor isoform X1 [K04361; EC 2.7.10.1]
109857939: CD63 antigen-like [K06497]
109857941: CD63 antigen-like [K06497]
109857942: CD63 antigen-like [K06497]
109858462: CD63 antigen-like [K06497]
109858490: CD63 antigen [K06497]
109856989: tetraspanin-1 isoform X1 [K06508]
Lamp1 (109853598): lysosome-associated membrane glycoprotein 1-like isoform X1 [K06528]
TSG101 (109858310): tumor susceptibility gene 101 protein [K12183]
shrb (109853320): charged multivesicular body protein 4b [K12194]
Vps4 (109860799): vacuolar protein-sorting-associated protein 4 [K12196]
Chmp1 (109852981): charged multivesicular body protein 1b [K12197]
ALiX (109853590): programmed cell death 6-interacting protein [K12200]
109852661: scavenger receptor class B member 1-like [K13885]
109852948: scavenger receptor class B member 1-like isoform X1 [K13885]
109853577: protein croquemort-like [K13885]
109857392: sensory neuron membrane protein 1-like isoform X1 [K13885]
dsb (109857410): scavenger receptor class B member 1-like [K13885]
emp (109860225): scavenger receptor class B member 1 [K13885]
109860953: LOW QUALITY PROTEIN: protein croquemort-like [K13885]
109861790: scavenger receptor class B member 1-like [K13885]
109855428: charged multivesicular body protein 7 [K15053]
Ist1 (109853243): vacuolar protein sorting-associated protein IST1 [K19476]
